Organism: Anacardium occidentale
Source: CashewCyc enzyme list, placed on PMN pathways by enzyme name (computationally predicted pathway/genome database)

Steps:
1. H+ + methylglyoxal + NADPH => hydroxyacetone + NADP+ (EC 1.1.1.21)
   enzyme: methylglyoxal reductase, encoded by Anaoc.0005s1850, Anaoc.0614s0002, Anaoc.0001s0316, Anaoc.0003s1849, Anaoc.0001s0317, Anaoc.0001s0314, Anaoc.0018s0397, Anaoc.0018s0400, Anaoc.0001s0315, Anaoc.1255s0006, Anaoc.0010s0318, Anaoc.0015s0524, Anaoc.0005s2042, Anaoc.0005s1990, Anaoc.0948s0007, Anaoc.0948s0008, Anaoc.0005s1851, Anaoc.0948s0009, Anaoc.0948s0010, Anaoc.0948s0011, Anaoc.1670s0001, Anaoc.0005s2043
2. hydroxyacetone + NADH + H+ <=> (S)-propane-1,2-diol + NAD+
   no enzyme is linked to this step in the database

Genes (22): Anaoc.0005s1850, Anaoc.0614s0002, Anaoc.0001s0316, Anaoc.0003s1849, Anaoc.0001s0317, Anaoc.0001s0314, Anaoc.0018s0397, Anaoc.0018s0400, Anaoc.0001s0315, Anaoc.1255s0006, Anaoc.0010s0318, Anaoc.0015s0524, Anaoc.0005s2042, Anaoc.0005s1990, Anaoc.0948s0007, Anaoc.0948s0008, Anaoc.0005s1851, Anaoc.0948s0009, Anaoc.0948s0010, Anaoc.0948s0011, Anaoc.1670s0001, Anaoc.0005s2043

This is the pathway methylglyoxal degradation III

Identifier: PWY-5453
Pathway class: Methylglyoxal Detoxification
Linked pathways: methylglyoxal -> L-threonine degradation III (to methylglyoxal)
Evidence in the reference record: experimental

Summary (from the reference record of this pathway):
General Background

Methylglyoxal is produced in small amounts during glycolysis (via glycerone phosphate), fatty acid metabolism (via acetone), and protein metabolism (via aminoacetone). Methylglyoxal is highly toxic, most likely as a result of its interaction with protein side chains (see [PMID 10597025] for a review). There are several pathways for the detoxification of methylglyoxal, based on different enzymes that are able to convert methylglyoxal to less toxic compounds. These enzymes include glyoxalase enzymes, methylglyoxal reductases, aldose reductases, aldehyde reductases and methylglyoxal dehydrogenases.

About This Pathway

There are several pathways for the removal of methylglyoxal. In this pathway, methylglyoxal is reduced to acetol by the action of various enymes possessing L-glyceraldehyde 3-phosphate reductase activity. Most of the enzymes that have been characterized with this activity belong to the family of NADPH-dependent aldo-keto reductases (AKRs). For example, the human aldose reductase (EC 1.1.1.21) and aldehyde reductase (EC 1.1.1.2) are both capable of reducing methylglyoxal to acetol [PMID 1537826]. Other mammalian AKRs that were shown to catalyze this reaction include AKR1, AKR1A, AKR1B1, AKR7, AKR7A2 and AKR7A5 [PMID 16919, 10510318, 12123834, 12604212].

Several Escherichia coli K-12 enzymes homologous to the mammalian AKRs have also been shown to catalyze the same reaction [PMID 9095467]. Overexpression of the aldo-keto reductase AKR14A1, encoded by the yghZ gene, leads to increased resistance to methylglyoxal [PMID 12583903]. In addition, three other genes ( yeaE, dkgA, and dkgB) were shown to encode proteins with similar activities [PMID 16077126]. All four proteins were purified, and shown to catalyze the reaction in vitro, in the presence of NADPH. A similar enzyme has been identified in cyanobacteria [PMID 16804176].

A variation has been found in the Saccharomycete fungus Cyberlindnera mrakii, in which an NADH-dependent methylglyoxal reductase has been documented [Inoue92].

Prolonged incubations of Escherichia coli cell-free extracts with methylglyoxal resulted in conversion of acetol to (S)-propane-1,2-diol [PMID 16077126]. The enzyme proposed to catalyze this reaction is L-1,2-propanediol dehydrogenase / glycerol dehydrogenase [PMID 6183251, 3920199]. A similar conversion has been observed in other microorganisms, such as Thermoanaerobacterium thermosaccharolyticum [Cameron86]. In bacteria (S)-propane-1,2-diol is a dead-end metabolite and exits the cell rapidly [PMID 2644239].

The same reaction has also been observed in mammalian systems, where it is catalyzed by aldose reductase [PMID 1537826]. In mammals (S)-propane-1,2-diol is metabolized in the liver to L-lactate [PMID 1537826].
